A KEGG organism pathway
Organism: Roseiflexus castenholzii (Prokaryotes > Bacteria > Chloroflexota > Roseiflexus)
The steps and any description are KEGG's general ones. This genome's genes are matched to them by orthology.

Reaction sequence 1:
1) UDP-glucose => UDP-glucuronate. UDP-glucose + H2O + 2 NAD+ <=> UDP-glucuronate + 2 NADH + 2 H+ (R00286, EC 1.1.1.22). Catalysed by UDPglucose 6-dehydrogenase: Rcas_3421.
2) UDP-glucuronate <=> UDP-D-galacturonate (R01385, EC 5.1.3.6). Catalysed by UDP-glucuronate 4-epimerase: Rcas_4269.

Further reactions:
  L-Gulonate <=> L-Gulono-1,4-lactone. L-Gulono-1,4-lactone + H2O <=> L-Gulonate (R02933, EC 3.1.1.17). Catalysed by gluconolactonase: Rcas_2848.
  L-Xylulose 5-phosphate => L-Ribulose 5-phosphate. L-Ribulose 5-phosphate <=> L-Xylulose 5-phosphate (R03244, EC 5.1.3.22). Catalysed by L-ribulose-5-phosphate 3-epimerase: Rcas_2692.
  L-Galactose => L-Galactono-1,4-lactone. L-Galactose + NAD+ <=> L-Galactono-1,4-lactone + NADH + H+ (R07675, EC 1.1.1.122). Catalysed by D-threo-aldose 1-dehydrogenase: Rcas_4422.
  D-Glucuronolactone <=> D-Glucarate. D-Glucuronolactone + NAD+ + 2 H2O <=> D-Glucarate + NADH + H+ (R02957, EC 1.2.1.3). Catalysed by aldehyde dehydrogenase (NAD+): Rcas_0272.
  2,5-Dioxopentanoate <=> 2-Oxoglutarate. 2,5-Dioxopentanoate + NADP+ + H2O <=> 2-Oxoglutarate + NADPH + H+ (R00264, EC 1.2.1.3). Catalysed by aldehyde dehydrogenase (NAD+): Rcas_0272.

The pathway described above: Ascorbate and aldarate metabolism - Roseiflexus castenholzii
KEGG pathway rca00053
Class: Metabolism > Carbohydrate metabolism

Modules complete in this genome:
  UDP-GlcA/GalA biosynthesis, UDP-Glc => UDP-GlcA => UDP-GalA (M00999)
